# Propanoate metabolism - Anoplopoma fimbria (sablefish)
KEGG pathway afb00640
Organism: Anoplopoma fimbria (sablefish) (Eukaryotes > Animals > Fishes > other Teleostei)
The steps and any description are KEGG's general ones. This genome's genes are matched to them by orthology.
Class: Metabolism > Carbohydrate metabolism

Propanoyl-CoA metabolism, propanoyl-CoA => succinyl-CoA (module M00741, complete in this genome)
(1) Propanoyl-CoA => (S)-Methylmalonyl-CoA. ATP + Propanoyl-CoA + HCO3- <=> ADP + Orthophosphate + (S)-Methylmalonyl-CoA (R01859, EC 6.4.1.3). Catalysed by propionyl-CoA carboxylase alpha subunit: pcca (129092406); propionyl-CoA carboxylase beta subunit: pccb (129103372).
(2) (S)-Methylmalonyl-CoA <=> (R)-Methylmalonyl-CoA. (R)-Methylmalonyl-CoA <=> (S)-Methylmalonyl-CoA (R02765, EC 5.1.99.1). Catalysed by methylmalonyl-CoA/ethylmalonyl-CoA epimerase: mcee (129106054).
(3) (R)-Methylmalonyl-CoA <=> Succinyl-CoA (R00833, EC 5.4.99.2). Catalysed by methylmalonyl-CoA mutase: mmut (129106964).

Malonate semialdehyde pathway, propanoyl-CoA => acetyl-CoA (module M00013, partly present)
(1) Propanoyl-CoA <=> Propenoyl-CoA. Electron-transferring flavoprotein + Propanoyl-CoA <=> Reduced electron-transferring flavoprotein + Propenoyl-CoA (R04432, EC 1.3.8.1). Catalysed by butyryl-CoA dehydrogenase: acads (129102348). Alternatively: Propanoyl-CoA + Oxygen <=> Propenoyl-CoA + Hydrogen peroxide (R12356, EC 1.3.3.6). Catalysed by acyl-CoA oxidase: acox3 (129093481), acox1 (129095458).
(2) Propenoyl-CoA <=> 3-Hydroxypropionyl-CoA. 3-Hydroxypropionyl-CoA <=> Propenoyl-CoA + H2O (R03045, EC 4.2.1.17). Catalysed by enoyl-CoA hydratase: echs1 (129092376); enoyl-CoA hydratase / 3-hydroxyacyl-CoA dehydrogenase / 3,2-trans-enoyl-CoA isomerase: ehhadh (129104453); enoyl-CoA hydratase / long-chain 3-hydroxyacyl-CoA dehydrogenase: hadhab (129103799).
(3) 3-Hydroxypropionyl-CoA => 3-Hydroxypropanoate. 3-Hydroxypropanoate + CoA <=> 3-Hydroxypropionyl-CoA + H2O (R03158, EC 3.1.2.4). Catalysed by 3-hydroxyisobutyryl-CoA hydrolase: hibch (129104697).
(4) 3-Hydroxypropanoate <=> 3-Oxopropanoate. Reaction R01608. No gene is listed for this step.
(5) 3-Oxopropanoate => Acetyl-CoA. 3-Oxopropanoate + CoA + NAD+ <=> Acetyl-CoA + CO2 + NADH + H+ (R00705, EC 1.2.1.18, 1.2.1.27). Catalysed by malonate-semialdehyde dehydrogenase (acetylating) / methylmalonate-semialdehyde dehydrogenase: aldh6a1 (129103089), 129107429. Alternatively: 3-Oxopropanoate + CoA + NADP+ <=> Acetyl-CoA + CO2 + NADPH + H+ (R00706, EC 1.2.1.18). Catalysed by malonate-semialdehyde dehydrogenase (acetylating) / methylmalonate-semialdehyde dehydrogenase: aldh6a1, 129107429.

Further reactions
- Propanoyl-CoA <=> Propionyladenylate. Propionyladenylate + CoA <=> AMP + Propanoyl-CoA (R00926, EC 6.2.1.1, 6.2.1.17). Catalysed by acetyl-CoA synthetase: acss2l (129088921), 129091912, 129100335, 129106819; propionyl-CoA synthetase: acss3 (129112249).
- Propionyladenylate <=> Propanoate. ATP + Propanoate <=> Diphosphate + Propionyladenylate (R01354, EC 6.2.1.1, 6.2.1.17). Catalysed by acetyl-CoA synthetase: acss2l, 129091912, 129100335, 129106819; propionyl-CoA synthetase: acss3.
- Thiamin diphosphate + 2-Oxobutanoate => 2-(alpha-Hydroxypropyl)thiamine diphosphate. 2-Oxobutanoate + Thiamin diphosphate <=> 2-(alpha-Hydroxypropyl)thiamine diphosphate + CO2 (R10996, EC 1.2.4.4). Catalysed by 2-oxoisovalerate dehydrogenase E1 component subunit alpha: bckdha (129093756); 2-oxoisovalerate dehydrogenase E1 component subunit beta: bckdhb (129109726).
- 2-(alpha-Hydroxypropyl)thiamine diphosphate + Enzyme N6-(lipoyl)lysine <=> Enzyme N6-(S-propyldihydrolipoyl)lysine + Thiamin diphosphate (R10997, EC 1.2.4.4). Catalysed by 2-oxoisovalerate dehydrogenase E1 component subunit alpha: bckdha; 2-oxoisovalerate dehydrogenase E1 component subunit beta: bckdhb.
- Enzyme N6-(S-propyldihydrolipoyl)lysine => Enzyme N6-(dihydrolipoyl)lysine + Propanoyl-CoA. Propanoyl-CoA + Enzyme N6-(dihydrolipoyl)lysine <=> CoA + Enzyme N6-(S-propyldihydrolipoyl)lysine (R10998, EC 2.3.1.168). Catalysed by 2-oxoisovalerate dehydrogenase E2 component (dihydrolipoyl transacylase): dbt (129094358).
- Enzyme N6-(dihydrolipoyl)lysine => Enzyme N6-(lipoyl)lysine. Enzyme N6-(dihydrolipoyl)lysine + NAD+ <=> Enzyme N6-(lipoyl)lysine + NADH + H+ (R07618, EC 1.8.1.4). Catalysed by dihydrolipoyl dehydrogenase: dldh (129108186).
- beta-Alanine <=> 3-Oxopropanoate. beta-Alanine + 2-Oxoglutarate <=> 3-Oxopropanoate + L-Glutamate (R00908, EC 2.6.1.19). Catalysed by 4-aminobutyrate aminotransferase / (S)-3-amino-2-methylpropionate transaminase: abat (129097962).
- Acetyl-CoA => Malonyl-CoA. ATP + Acetyl-CoA + HCO3- <=> ADP + Orthophosphate + Malonyl-CoA (R00742, EC 6.4.1.2). Catalysed by acetyl-CoA carboxylase / biotin carboxylase 2: acacb (129100949); acetyl-CoA carboxylase / biotin carboxylase 1: acaca (129113398).
- Malonyl-CoA => Acetyl-CoA. Malonyl-CoA <=> Acetyl-CoA + CO2 (R00233, EC 4.1.1.9). Catalysed by malonyl-CoA decarboxylase: mlycd (129108521).
- (S)-Methylmalonyl-CoA => Propanoyl-CoA. (S)-Methylmalonyl-CoA <=> Propanoyl-CoA + CO2 (R00923, EC 4.1.1.-). Catalysed by ethylmalonyl-CoA/methylmalonyl-CoA decarboxylase: echdc1 (129109829).
- (S)-Methylmalonate semialdehyde => Propanoyl-CoA. (S)-Methylmalonate semialdehyde + CoA + NAD+ <=> Propanoyl-CoA + CO2 + NADH + H+ (R00935, EC 1.2.1.27). Catalysed by malonate-semialdehyde dehydrogenase (acetylating) / methylmalonate-semialdehyde dehydrogenase: aldh6a1, 129107429.
- Succinate <=> Succinyl-CoA. GTP + Succinate + CoA <=> GDP + Orthophosphate + Succinyl-CoA (R00432, EC 6.2.1.4). Catalysed by succinyl-CoA synthetase alpha subunit: suclg1 (129096016); succinyl-CoA synthetase beta subunit: sucla2 (129104450), suclg2 (129105656).
- 2-Hydroxybutanoic acid <=> 2-Oxobutanoate. 2-Hydroxybutanoic acid + NAD+ <=> 2-Oxobutanoate + NADH + H+ (R01000, EC 1.1.1.27). Catalysed by L-lactate dehydrogenase: 129107850, ldha (129107954), ldhba (129112297).

Modules complete in this genome
- Propanoyl-CoA metabolism, propanoyl-CoA => succinyl-CoA (M00741)
